Organism: Rhodospira trueperi. Proteins placed by automatic annotation (unreviewed entries).

Sub-pathway: N(2)-acetyl-L-ornithine from L-glutamate
Step 1 of 4: amino-acid N-acetyltransferase (EC 2.3.1.1); glutamate N-acetyltransferase (EC 2.3.1.35). Genes: argJ (SAMN05421720_10161, A0A1G6WA21)
  L-glutamate + acetyl-CoA = N-acetyl-L-glutamate + CoA + H(+) [RHEA:24292]
  N(2)-acetyl-L-ornithine + L-glutamate = N-acetyl-L-glutamate + L-ornithine [RHEA:15349]
Step 2 of 4: acetylglutamate kinase (EC 2.7.2.8). Genes: argB (SAMN05421720_12711, A0A1G7HYY3)
  N-acetyl-L-glutamate + ATP = N-acetyl-L-glutamyl 5-phosphate + ADP [RHEA:14629]
Step 3 of 4: N-acetyl-gamma-glutamyl-phosphate reductase (EC 1.2.1.38). Genes: argC (SAMN05421720_104130, A0A1G7AZN6)
  N-acetyl-L-glutamate 5-semialdehyde + phosphate + NADP(+) = N-acetyl-L-glutamyl 5-phosphate + NADPH + H(+) [RHEA:21588]
Step 4 of 4: acetylornithine transaminase (EC 2.6.1.11). Genes: argD (SAMN05421720_106191, A0A1G7CTC7)
  N(2)-acetyl-L-ornithine + 2-oxoglutarate = N-acetyl-L-glutamate 5-semialdehyde + L-glutamate [RHEA:18049]

Sub-pathway: carbamoyl phosphate from bicarbonate
Step 1 of 1: carbamoyl-phosphate synthase (glutamine-hydrolyzing) (EC 6.3.5.5). Genes: carA (SAMN05421720_1276, A0A1G7HZ19)
  hydrogencarbonate + L-glutamine + 2 ATP + H2O = carbamoyl phosphate + L-glutamate + 2 ADP + phosphate + 2 H(+) [RHEA:18633]
  L-glutamine + H2O = L-glutamate + NH4(+) [RHEA:15889]
Step 1 of 1: carbamoyl-phosphate synthase (glutamine-hydrolyzing) (EC 6.3.5.5); carbamoyl-phosphate synthase (ammonia) (EC 6.3.4.16). Genes: carB (SAMN05421720_101281, A0A1G6WV86)
  hydrogencarbonate + L-glutamine + 2 ATP + H2O = carbamoyl phosphate + L-glutamate + 2 ADP + phosphate + 2 H(+) [RHEA:18633]
  hydrogencarbonate + NH4(+) + 2 ATP = carbamoyl phosphate + 2 ADP + phosphate + 2 H(+) [RHEA:18029]

Sub-pathway: L-arginine from L-ornithine and carbamoyl phosphate
Step 2 of 3: argininosuccinate synthase (EC 6.3.4.5). Genes: argG (SAMN05421720_104118, A0A1G7AWC7)
  L-citrulline + L-aspartate + ATP = 2-(N(omega)-L-arginino)succinate + AMP + diphosphate + H(+) [RHEA:10932]
Step 3 of 3: argininosuccinate lyase (EC 4.3.2.1). Genes: argH (SAMN05421720_107179, A0A1G7DG77)
  2-(N(omega)-L-arginino)succinate = fumarate + L-arginine [RHEA:24020]

Pathway: L-arginine biosynthesis (amino-acid biosynthesis) in Rhodospira trueperi.
